Metabolism of xenobiotics by cytochrome P450 - Polistes fuscatus (common paper wasp)
KEGG pathway pfuc00980
Organism: Polistes fuscatus (common paper wasp) (Eukaryotes > Animals > Insects > Hymenoptera)
Projected from a reference pathway through KEGG orthologs, so not all of it need apply to this organism.
Class: Metabolism > Xenobiotics biodegradation and metabolism

[Reactions]
* (1R,2S)-Naphthalene 1,2-oxide => (1R)-Hydroxy-(2R)-glutathionyl-1,2-dihydronaphthalene. (1R,2S)-Naphthalene 1,2-oxide + Glutathione <=> (1R)-Hydroxy-(2R)-glutathionyl-1,2-dihydronaphthalene (R07002, EC 2.5.1.18). Catalysed by glutathione S-transferase: gfzf (122513329), 122514056, 122517728, 122517982, 122517983, 122518209; prostaglandin-H2 D-isomerase / glutathione transferase: 122513860, GstS4 (122519718).
* 1,2-Dihydronaphthalene-1,2-diol => Naphthalene-1,2-diol. 1,2-Dihydronaphthalene-1,2-diol + NADP+ <=> Naphthalene-1,2-diol + NADPH + H+ (R07015, EC 1.3.1.20). Catalysed by dihydrodiol dehydrogenase / D-xylose 1-dehydrogenase (NADP): 122519681.
* (1S,2R)-Naphthalene 1,2-oxide => (1R)-Glutathionyl-(2R)-hydroxy-1,2-dihydronaphthalene. (1S,2R)-Naphthalene 1,2-oxide + Glutathione <=> (1R)-Glutathionyl-(2R)-hydroxy-1,2-dihydronaphthalene (R07003, EC 2.5.1.18). Catalysed by glutathione S-transferase: gfzf, 122514056, 122517728, 122517982, 122517983, 122518209; prostaglandin-H2 D-isomerase / glutathione transferase: 122513860, GstS4.
* (1S,2R)-Naphthalene 1,2-oxide => (1S)-Hydroxy-(2S)-glutathionyl-1,2-dihydronaphthalene. (1S,2R)-Naphthalene 1,2-oxide + Glutathione <=> (1S)-Hydroxy-(2S)-glutathionyl-1,2-dihydronaphthalene (R07004, EC 2.5.1.18). Catalysed by glutathione S-transferase: gfzf, 122514056, 122517728, 122517982, 122517983, 122518209; prostaglandin-H2 D-isomerase / glutathione transferase: 122513860, GstS4.
* 1-Nitronaphthalene-7,8-oxide => 1-Nitro-7-hydroxy-8-glutathionyl-7,8-dihydronaphthalene. 1-Nitronaphthalene-7,8-oxide + Glutathione <=> 1-Nitro-7-hydroxy-8-glutathionyl-7,8-dihydronaphthalene (R07023, EC 2.5.1.18). Catalysed by glutathione S-transferase: gfzf, 122514056, 122517728, 122517982, 122517983, 122518209; prostaglandin-H2 D-isomerase / glutathione transferase: 122513860, GstS4.
* 1-Nitronaphthalene-7,8-oxide => 1-Nitro-7-glutathionyl-8-hydroxy-7,8-dihydronaphthalene. 1-Nitronaphthalene-7,8-oxide + Glutathione <=> 1-Nitro-7-glutathionyl-8-hydroxy-7,8-dihydronaphthalene (R07024, EC 2.5.1.18). Catalysed by glutathione S-transferase: gfzf, 122514056, 122517728, 122517982, 122517983, 122518209; prostaglandin-H2 D-isomerase / glutathione transferase: 122513860, GstS4.
* 1-Nitronaphthalene-5,6-oxide => 1-Nitro-5-hydroxy-6-glutathionyl-5,6-dihydronaphthalene. 1-Nitronaphthalene-5,6-oxide + Glutathione <=> 1-Nitro-5-hydroxy-6-glutathionyl-5,6-dihydronaphthalene (R07025, EC 2.5.1.18). Catalysed by glutathione S-transferase: gfzf, 122514056, 122517728, 122517982, 122517983, 122518209; prostaglandin-H2 D-isomerase / glutathione transferase: 122513860, GstS4.
* 1-Nitronaphthalene-5,6-oxide => 1-Nitro-5-glutathionyl-6-hydroxy-5,6-dihydronaphthalene. 1-Nitronaphthalene-5,6-oxide + Glutathione <=> 1-Nitro-5-glutathionyl-6-hydroxy-5,6-dihydronaphthalene (R07026, EC 2.5.1.18). Catalysed by glutathione S-transferase: gfzf, 122514056, 122517728, 122517982, 122517983, 122518209; prostaglandin-H2 D-isomerase / glutathione transferase: 122513860, GstS4.
* Bromobenzene-3,4-oxide => 3,4-Dihydro-3-hydroxy-4-S-glutathionyl bromobenzene. Bromobenzene-3,4-oxide + Glutathione <=> 3,4-Dihydro-3-hydroxy-4-S-glutathionyl bromobenzene (R07069, EC 2.5.1.18). Catalysed by glutathione S-transferase: gfzf, 122514056, 122517728, 122517982, 122517983, 122518209; prostaglandin-H2 D-isomerase / glutathione transferase: 122513860, GstS4.
* Bromobenzene-2,3-oxide => 2,3-Dihydro-2-S-glutathionyl-3-hydroxy bromobenzene. Bromobenzene-2,3-oxide + Glutathione <=> 2,3-Dihydro-2-S-glutathionyl-3-hydroxy bromobenzene (R07070, EC 2.5.1.18). Catalysed by glutathione S-transferase: gfzf, 122514056, 122517728, 122517982, 122517983, 122518209; prostaglandin-H2 D-isomerase / glutathione transferase: 122513860, GstS4.
* Benzo[a]pyrene-7,8-dihydrodiol => 7,8-Dihydro-7-hydroxy-8-S-glutathionyl-benzo[a]pyrene. Benzo[a]pyrene-7,8-dihydrodiol + Glutathione <=> 7,8-Dihydro-7-hydroxy-8-S-glutathionyl-benzo[a]pyrene + H2O (R07084, EC 2.5.1.18). Catalysed by glutathione S-transferase: gfzf, 122514056, 122517728, 122517982, 122517983, 122518209; prostaglandin-H2 D-isomerase / glutathione transferase: 122513860, GstS4.
* Benzo[a]pyrene-4,5-oxide => 4,5-Dihydro-4-hydroxy-5-S-glutathionyl-benzo[a]pyrene. Benzo[a]pyrene-4,5-oxide + Glutathione <=> 4,5-Dihydro-4-hydroxy-5-S-glutathionyl-benzo[a]pyrene (R07083, EC 2.5.1.18). Catalysed by glutathione S-transferase: gfzf, 122514056, 122517728, 122517982, 122517983, 122518209; prostaglandin-H2 D-isomerase / glutathione transferase: 122513860, GstS4.
* 2,2-Dichloroacetaldehyde => S-(2,2-Dichloro-1-hydroxy)ethyl glutathione. 2,2-Dichloroacetaldehyde + Glutathione <=> S-(2,2-Dichloro-1-hydroxy)ethyl glutathione (R07091, EC 2.5.1.18). Catalysed by glutathione S-transferase: gfzf, 122514056, 122517728, 122517982, 122517983, 122518209; prostaglandin-H2 D-isomerase / glutathione transferase: 122513860, GstS4.
* 1,1-Dichloroethylene epoxide => 2-(S-Glutathionyl)acetyl chloride. 1,1-Dichloroethylene epoxide + Glutathione <=> 2-(S-Glutathionyl)acetyl chloride + Hydrochloric acid (R07092, EC 2.5.1.18). Catalysed by glutathione S-transferase: gfzf, 122514056, 122517728, 122517982, 122517983, 122518209; prostaglandin-H2 D-isomerase / glutathione transferase: 122513860, GstS4.
* 2-(S-Glutathionyl)acetyl chloride => 2-(S-Glutathionyl)acetyl glutathione. 2-(S-Glutathionyl)acetyl chloride + Glutathione <=> 2-(S-Glutathionyl)acetyl glutathione + Hydrochloric acid (R07094, EC 2.5.1.18). Catalysed by glutathione S-transferase: gfzf, 122514056, 122517728, 122517982, 122517983, 122518209; prostaglandin-H2 D-isomerase / glutathione transferase: 122513860, GstS4.
* Chloroacetyl chloride => S-(2-Chloroacetyl)glutathione. Chloroacetyl chloride + Glutathione <=> S-(2-Chloroacetyl)glutathione + Hydrochloric acid (R07093, EC 2.5.1.18). Catalysed by glutathione S-transferase: gfzf, 122514056, 122517728, 122517982, 122517983, 122518209; prostaglandin-H2 D-isomerase / glutathione transferase: 122513860, GstS4.
* Chloral hydrate => Trichloroacetate. Chloral hydrate + NAD+ <=> Trichloroacetate + NADH + H+ (R07104, EC 1.2.1.5). Catalysed by aldehyde dehydrogenase (NAD(P)+): Aldh-III (122516812).
* Chloral hydrate => Trichloroethanol. Chloral hydrate + NADH + H+ <=> Trichloroethanol + NAD+ + H2O (R07105, EC 1.1.1.1). Catalysed by S-(hydroxymethyl)glutathione dehydrogenase / alcohol dehydrogenase: Fdh (122525299).
* Trichloroethanol <=> Trichloroethanol glucuronide. Trichloroethanol + UDP-glucuronate <=> Trichloroethanol glucuronide + UDP (R07106, EC 2.4.1.17). Catalysed by glucuronosyltransferase: 122514786, 122515285, 122516051, 122516053, 122516186, 122523438, 122524942, 122525934.
* Trichloroethene => S-(1,2-Dichlorovinyl)glutathione. Trichloroethene + Glutathione <=> S-(1,2-Dichlorovinyl)glutathione + Hydrochloric acid (R07100, EC 2.5.1.18). Catalysed by glutathione S-transferase: gfzf, 122514056, 122517728, 122517982, 122517983, 122518209; prostaglandin-H2 D-isomerase / glutathione transferase: 122513860, GstS4.
* 2-Bromoacetaldehyde => S-(Formylmethyl)glutathione. 2-Bromoacetaldehyde + Glutathione <=> S-(Formylmethyl)glutathione + Hydrobromic acid (R07116, EC 2.5.1.18). Catalysed by glutathione S-transferase: gfzf, 122514056, 122517728, 122517982, 122517983, 122518209; prostaglandin-H2 D-isomerase / glutathione transferase: 122513860, GstS4.
* 1,2-Dibromoethane => Glutathione episulfonium ion. 1,2-Dibromoethane + Glutathione + H+ <=> Glutathione episulfonium ion + 2 Hydrobromic acid (R07113, EC 2.5.1.18). Catalysed by glutathione S-transferase: gfzf, 122514056, 122517728, 122517982, 122517983, 122518209; prostaglandin-H2 D-isomerase / glutathione transferase: 122513860, GstS4.
* Aflatoxin B1-exo-8,9-epoxide => Aflatoxin B1exo-8,9-epoxide-GSH. Aflatoxin B1-exo-8,9-epoxide + Glutathione <=> Aflatoxin B1exo-8,9-epoxide-GSH (R09409, EC 2.5.1.18). Catalysed by glutathione S-transferase: gfzf, 122514056, 122517728, 122517982, 122517983, 122518209; prostaglandin-H2 D-isomerase / glutathione transferase: 122513860, GstS4.
* 4-(N-Nitrosomethylamino)-1-(3-pyridyl)-1-butanone => 4-(Methylnitrosamino)-1-(3-pyridyl)-1-butanol. 4-(N-Nitrosomethylamino)-1-(3-pyridyl)-1-butanone + NADPH + H+ <=> 4-(Methylnitrosamino)-1-(3-pyridyl)-1-butanol + NADP+ (R09420, EC 1.1.1.184). Catalysed by carbonyl reductase 1: 122521985.
* Links 4-(Methylnitrosamino)-1-(3-pyridyl)-1-butanol and 4-(Methylnitrosamino)-1-(3-pyridyl)-1-butanol glucuronide. 4-(Methylnitrosamino)-1-(3-pyridyl)-1-butanol + UDP-glucuronate <=> 4-(Methylnitrosamino)-1-(3-pyridyl)-1-butanol glucuronide + UDP (R09426, EC 2.4.1.17). Catalysed by glucuronosyltransferase: 122514786, 122515285, 122516051, 122516053, 122516186, 122523438, 122524942, 122525934.
* Links 4-(Methylnitrosamino)-1-(3-pyridyl)-1-butanol and NNAL-N-glucuronide. 4-(Methylnitrosamino)-1-(3-pyridyl)-1-butanol + UDP-glucuronate <=> NNAL-N-glucuronide + UDP (R09427, EC 2.4.1.17). Catalysed by glucuronosyltransferase: 122514786, 122515285, 122516051, 122516053, 122516186, 122523438, 122524942, 122525934.
